Organism: Calditerrivibrio nitroreducens DSM 19672. Proteins placed by automatic annotation (unreviewed entries).

Sub-pathway: L-homocysteine from S-adenosyl-L-homocysteine
Step 1 of 1: adenosylhomocysteinase (EC 3.13.2.1). Genes: ahcY (Calni_0569, E4TFL4)
  S-adenosyl-L-homocysteine + H2O = L-homocysteine + adenosine [RHEA:21708]

Pathway: L-homocysteine biosynthesis (amino-acid biosynthesis) in Calditerrivibrio nitroreducens DSM 19672.
